EMBL GEMs Massilia yuzhufengensis CGMCC 1 12041: genome-scale metabolic model of Massilia yuzhufengensis CGMCC 1 12041
Built automatically with CarveMe from the RefSeq genome (Machado et al. 2018, PMID 30192979).

The model has 1838 reactions, 1312 metabolites and 935 genes. Metabolites by compartment: cytosol 891, periplasm 254, extracellular space 167.
The model file names no subsystems; reactions are grouped by the subsystem or pathway that their identifiers have in BiGG, VMH, KEGG or MetaCyc, so a group may be only a fragment of its pathway.

Subsystems (reactions, genes):
- Exchange and demand reactions: 169, 0
- Transport, Inner Membrane: 160, 74
- Glycerophospholipid metabolism: 158, 19
- Cofactor and Prosthetic Group Biosynthesis: 135, 123
- Nucleotide Salvage Pathway: 111, 74
- Cell Envelope Biosynthesis: 100, 49
- Transport, Outer Membrane Porin: 94, 5
- Alternate Carbon Metabolism: 84, 86
- Lipopolysaccharide Biosynthesis / Recycling: 58, 26
- Transport: 54, 42
- Membrane Lipid Metabolism: 51, 36
- Inorganic Ion Transport and Metabolism: 40, 31
- Arginine and proline metabolism: 34, 31
- Transport, extracellular: 32, 19
- Murein Recycling: 29, 24
- Oxidative Phosphorylation: 25, 40
- PHAs Metabolism: 24, 3
- Purine and Pyrimidine Biosynthesis: 24, 22
- Transport, Outer Membrane: 23, 9
- Methionine Metabolism: 20, 16
- Glycolysis / Gluconeogenesis: 20, 27
- Valine, leucine, and isoleucine metabolism: 19, 15
- Reactions with no subsystem: 19, 14
- Tyrosine, Tryptophan, and Phenylalanine Metabolism: 19, 25
- Aromatic Compounds Degradation, B Ketoadipate pathway: 15, 17
- Histidine metabolism: 15, 18
- Citric Acid Cycle: 14, 19
- Pyruvate metabolism: 13, 12
- Folate Metabolism: 13, 16
- Threonine and Lysine Metabolism: 13, 19
- Cysteine Metabolism: 12, 19
- Murein Biosynthesis: 12, 9
- Lysine metabolism: 11, 3
- Pentose phosphate pathway: 11, 9
- Alanine and Aspartate Metabolism: 9, 15
- Glycine and Serine Metabolism: 9, 12
- Carbohydrates and related molecules: 8, 5
- Valine, leucine and isoleucine degradation: 7, 8
- Anaplerotic Reactions: 7, 8
- 4 hydroxyphenylacetate catabolism: 6, 3
- Tyrosine metabolism: 6, 6
- Lipids: 6, 3
- Vitamins and Cofactor Biosynthesis: 6, 4
- Nitrogen metabolism: 6, 4
- Amino acids and related molecules: 6, 3
- Aromatic Compound degradation: 5, 2
- Putative Transporters: 5, 1
- Glutamate metabolism: 5, 6
- Redox Metabolism: 4, 4
- Methylglyoxal Metabolism: 4, 8
- Pyrimidine metabolism: 4, 3
- Glycine, serine, alanine, and threonine metabolism: 4, 5
- NAD Metabolism: 4, 3
- Fatty Acid Degradation: 3, 2
- Butanoate metabolism: 3, 2
- Sulfur metabolism: 3, 5
- Nucleotides: 3, 3
- Pyrimidine catabolism: 3, 2
- Fatty acid activation: 3, 1
- Energy Metabolism: 3, 1
- Central Metabolism: 3, 6
- Propanoate metabolism: 2, 2
- Purine synthesis: 2, 1
- TCA cycle: 2, 3
- Amino Acid Metabolism: 2, 3
- Glycerolipid metabolism: 2, 4
- Alternate Carbon and Nitrogen source, Amines and Polyamines Metabolism: 2, 0
- Starch and sucrose metabolism: 2, 2
- Other Amino Acid Metabolism: 2, 1
- cyanophycin metabolism: 2, 2
- Folate biosynthesis: 2, 1
- Riboflavin metabolism: 2, 3
- Fructose and mannose metabolism: 2, 3
- Glyoxylate and dicarboxylate metabolism: 2, 7
- Glyoxylate Metabolism: 2, 2
- Glutathione metabolism: 2, 4
- Biomass and maintenance functions: 2, 4
- Gluconeogenesis: 2, 2
- Benzoate degradation: 1, 3
- Urea cycle and metabolism of amino groups: 1, 2
- Thiamine metabolism: 1, 0
- Purine metabolism (De novo): 1, 2
- Cellulose Metabolism: 1, 1
- Transport, ABC system: 1, 0
- Glycine, serine and threonine metabolism: 1, 1
- Phenylacetyl-CoA pathway: 1, 3
- Tetrahydrobiopterin: 1, 1
- Methane metabolism: 1, 3
- Galactose metabolism: 1, 1
- Membrane Metabolism: 1, 0
- Calvin cycle/Pentose phosphate pathway: 1, 1
- Terpenoid backbone biosynthesis: 1, 1
- Channel-type facilitator: 1, 3
- Laminarine Metabolism: 1, 1
- Nucleotide Metabolism: 1, 1
- Polyprenyl Metabolism: 1, 1
- Inositol phosphate metabolism: 1, 1
- 1 2 Propanediol Catabolism: 1, 1
- Inositol Metabolism: 1, 1
- Other: 1, 0
- Arabinogalactan biosynthesis: 1, 0
- Aromatic Acid Breakdown: 1, 1
- Phenylalanine metabolism: 1, 5
- Homogentisate Pathway: 1, 0
- Respiration: 1, 1
- Vitamin B6 metabolism: 1, 2
- Pyridoxine Metabolism: 1, 1
- Alternate Carbon source: 1, 0
- Oxidoreduction of electron transfer metabolites: 1, 1
- SUCC transport: 1, 1
- SUC transport: 1, 0
- Lipopolysaccharide biosynthesis: 1, 1
- Cofactor and Prosthetic Group Metabolism: 1, 6
- Tryptophan metabolism: 1, 4
- UREA CYCLE: 1, 7
- Nucleotides and nucleic acids: 1, 1

Biomass reaction Biomass reaction: 0.000215957 10-Formyltetrahydrofolate + 0.497466 L-Alanine + 0.000215957 S-Adenosyl-L-methionine + 0.286451 L-Arginine + 0.233442 L-Asparagine + 0.233442 L-Aspartate + 52.4155 ATP + 0.00504062 Calcium + 0.00504062 Chloride + 0.000557809 Coenzyme A + 9.68419e-05 Co2+ + 0.129292 CTP + 0.000686609 Cu2+ + 0.0886878 L-Cysteine + 0.0253397 DATP + 0.0261638 DCTP + 0.0261638 DGTP + 0.0253397 DTTP + 0.000215957 Flavin adenine dinucleotide oxidized + 0.00650293 Fe2+ + 0.00756142 Fe3+ + 0.254849 L-Glutamine + 0.254849 L-Glutamate + 0.59329 Glycine + 0.208303 GTP + 47.0666 H2O + 0.0917461 L-Histidine + 0.281354 L-Isoleucine + 0.189029 Potassium + 0.436303 L-Leucine + 0.332324 L-Lysine + 0.148832 L-Methionine + 0.00840103 Magnesium + 0.000215957 5,10-Methylenetetrahydrofolate + 0.000669178 Mn2+ + 9.68419e-05 Menaquinol 8 + 0.00177318 Nicotinamide adenine dinucleotide + 0.000432883 Nicotinamide adenine dinucleotide phosphate + 0.179414 L-Phenylalanine + 0.214074 L-Proline + 0.000215957 Pyridoxal 5'-phosphate + 0.000215957 Riboflavin + 0.208977 L-Serine + 0.004201 Sulfate + 0.000215957 5,6,7,8-Tetrahydrofolate + 0.000215957 Thiamine diphosphate + 0.245675 L-Threonine + 0.0550478 L-Tryptophan + 0.133541 L-Tyrosine + 0.0968419 Undecaprenyl-diphospho-N-acetylmuramoyl-(N-acetylglucosamine)-L-ala-D-glu-meso-2,6-diaminopimeloyl-D-ala-D-ala + 0.139553 UTP + 0.409798 L-Valine + 0.000330231 Zinc => 52.2462 ADP + 52.2462 H+ + 52.242 Phosphate + 0.749462 Diphosphate